Organism: Spirodela polyrhiza
Source: MapMan bin assignment (PLAZA 5.0)

Biogenesis factor (2):
Spipo18G0018600, Spipo7G0056700

Structural protein (5):
Spipo17G0007900, Spipo18G0024200, Spipo18G0028200, Spipo21G0032000, Spipo5G0020000

Peroxygenase (6):
Spipo15G0034700, Spipo15G0034800, Spipo15G0034900, Spipo15G0035000, Spipo15G0035100, Spipo16G0047000

Dehydrogenase (3):
Spipo10G0040700, Spipo4G0078100, Spipo7G0048100

Factor (2):
Spipo22G0012700, Spipo6G0046700

Factor (1):
Spipo4G0004000

Factor (1):
Spipo19G0001800

MapMan bin: Lipid metabolism > lipid droplet-associated activities
Identifier: 5.9
Parent bin: Lipid metabolism
Child terms with annotated genes: Lipid metabolism > lipid droplet-associated activities > lipid droplet biogenesis factor (SEIPIN) (2); Lipid metabolism > lipid droplet-associated activities > lipid droplet structural protein (OLEOSIN/OLO) (5); Lipid metabolism > lipid droplet-associated activities > peroxygenase (CALEOSIN/CLO/PXG) (6); Lipid metabolism > lipid droplet-associated activities > dehydrogenase (STEROLEOSIN/SLO/HSD) (3); Lipid metabolism > lipid droplet-associated activities > associated factor (LDAP) (2); Lipid metabolism > lipid droplet-associated activities > associated factor (LDIP) (1); Lipid metabolism > lipid droplet-associated activities > associated factor (OBAP) (1)
